EMBL GEMs Paracoccus aminophilus JCM 7686: PHAs Metabolism
Organism: Paracoccus aminophilus JCM 7686
14 reactions and 1 gene.
The model file names no subsystems; reactions are grouped by the subsystem or pathway that their identifiers have in BiGG, VMH, KEGG or MetaCyc, so a group may be only a fragment of its pathway.

1. DPHAPC100
   CoA + C10:0-Medium-chain length Polyhydroxyalkanoate. → (R)-Hydroxydecanoyl-CoA + Medium-chain length Polyhydroxyalkanoate growing.  (cytosol)

2. PHAPC100
   (R)-Hydroxydecanoyl-CoA + Medium-chain length Polyhydroxyalkanoate growing. → CoA + C10:0-Medium-chain length Polyhydroxyalkanoate.  (cytosol)
   Genes: WP_020951116.1

3. PHAPC120
   (R)-3-Hydroxydodecanoyl-CoA + Medium-chain length Polyhydroxyalkanoate growing. → CoA + C12:0-Medium-chain length Polyhydroxyalkanoate.  (cytosol)
   Genes: WP_020951116.1

4. DPHAPC120
   CoA + C12:0-Medium-chain length Polyhydroxyalkanoate. → (R)-3-Hydroxydodecanoyl-CoA + Medium-chain length Polyhydroxyalkanoate growing.  (cytosol)

5. PHAPC121
   (R)-Hydroxydodecanoyl-5-en-CoA + Medium-chain length Polyhydroxyalkanoate growing. → CoA + C12:1-Medium-chain length Polyhydroxyalkanoate.  (cytosol)
   Genes: WP_020951116.1

6. DPHAPC121
   CoA + C12:1-Medium-chain length Polyhydroxyalkanoate. → (R)-Hydroxydodecanoyl-5-en-CoA + Medium-chain length Polyhydroxyalkanoate growing.  (cytosol)

7. PHAPC140
   (R)-3-hydroxytetradecanoyl-coa + Medium-chain length Polyhydroxyalkanoate growing. → CoA + C14:0-Medium-chain length Polyhydroxyalkanoate.  (cytosol)
   Genes: WP_020951116.1

8. DPHAPC140
   CoA + C14:0-Medium-chain length Polyhydroxyalkanoate. → (R)-3-hydroxytetradecanoyl-coa + Medium-chain length Polyhydroxyalkanoate growing.  (cytosol)

9. PHAPC141
   (R)-3-hydroxy-cis-myristol-7-eoyl-CoA + Medium-chain length Polyhydroxyalkanoate growing. → CoA + C14:1-Medium-chain length Polyhydroxyalkanoate.  (cytosol)
   Genes: WP_020951116.1

10. DPHAPC141
   CoA + C14:1-Medium-chain length Polyhydroxyalkanoate. → (R)-3-hydroxy-cis-myristol-7-eoyl-CoA + Medium-chain length Polyhydroxyalkanoate growing.  (cytosol)

11. PHAPC60
   (R)-Hydroxyhexanoyl-CoA + Medium-chain length Polyhydroxyalkanoate growing. → CoA + C6:0-Medium-chain length Polyhydroxyalkanoate  (cytosol)
   Genes: WP_020951116.1

12. DPHAPC60
   CoA + C6:0-Medium-chain length Polyhydroxyalkanoate → (R)-Hydroxyhexanoyl-CoA + Medium-chain length Polyhydroxyalkanoate growing.  (cytosol)

13. PHAPC80
   (R)-Hydroxyoctanoyl-CoA + Medium-chain length Polyhydroxyalkanoate growing. → CoA + C8:0-Medium-chain length Polyhydroxyalkanoate.  (cytosol)
   Genes: WP_020951116.1

14. DPHAPC80
   CoA + C8:0-Medium-chain length Polyhydroxyalkanoate. → (R)-Hydroxyoctanoyl-CoA + Medium-chain length Polyhydroxyalkanoate growing.  (cytosol)